Tetrahydrofolate biosynthesis in Desulfocurvibacter africanus subsp. africanus str. Walvis Bay

Class: Cofactor biosynthesis. Proteins placed by automatic annotation (unreviewed entries).

Sub-pathway: 7,8-dihydrofolate from 2-amino-4-hydroxy-6-hydroxymethyl-7,8-dihydropteridine diphosphate and 4-aminobenzoate
Step 1 of 2: dihydropteroate synthase (EC 2.5.1.15). Genes: Desaf_3284 (F3Z3V9)
  (7,8-dihydropterin-6-yl)methyl diphosphate + 4-aminobenzoate = 7,8-dihydropteroate + diphosphate [RHEA:19949]
Step 2 of 2: tetrahydrofolate synthase (EC 6.3.2.17); dihydrofolate synthase (EC 6.3.2.12). Genes: Desaf_0075 (F3YTQ7)
  (6S)-5,6,7,8-tetrahydrofolyl-(gamma-L-Glu)(n) + L-glutamate + ATP = (6S)-5,6,7,8-tetrahydrofolyl-(gamma-L-Glu)(n+1) + ADP + phosphate + H(+) [RHEA:10580]
  7,8-dihydropteroate + L-glutamate + ATP = 7,8-dihydrofolate + ADP + phosphate + H(+) [RHEA:23584]
  (6R)-5,10-methylenetetrahydrofolyl-(gamma-L-Glu)(n) + L-glutamate + ATP = (6R)-5,10-methylenetetrahydrofolyl-(gamma-L-Glu)(n+1) + ADP + phosphate + H(+) [RHEA:51912]
  10-formyltetrahydrofolyl-(gamma-L-Glu)(n) + L-glutamate + ATP = 10-formyltetrahydrofolyl-(gamma-L-Glu)(n+1) + ADP + phosphate + H(+) [RHEA:51904]

Not placed at a step:
Other members. Genes: Desaf_3032 (F3Z2J8)
